EMBL GEMs Lampropedia hyalina DSM 16112: Cofactor and Prosthetic Group Biosynthesis
Organism: Lampropedia hyalina DSM 16112
121 reactions and 100 genes.
The model file names no subsystems; reactions are grouped by the subsystem or pathway that their identifiers have in BiGG, VMH, KEGG or MetaCyc, so a group may be only a fragment of its pathway.

- Chorismate + L-Glutamine -> 4-amino-4-deoxychorismate + L-Glutamate in the cytosol. 4-amino-4-deoxychorismate synthase (EC 2.6.1.85), encoded by WP_084522623.1.
- 4-amino-4-deoxychorismate -> 4-Aminobenzoate + H+ + Pyruvate in the cytosol. 4-aminobenzoate synthase (EC 4.1.3.38), encoded by WP_084522623.1 or WP_084523119.1.
- 4-Aminobenzoate + 6-hydroxymethyl-dihydropterin pyrophosphate -> Dihydropteroate + Diphosphate in the cytosol. Dihydropteroate synthase (EC 2.5.1.15), encoded by WP_073355543.1.
- ATP + Dihydropteroate + L-Glutamate -> ADP + 7,8-Dihydrofolate + H+ + Phosphate in the cytosol. Dihydrofolate synthase (EC 6.3.2.17), encoded by WP_084522994.1.
- 7,8-Dihydrofolate + H+ + Nicotinamide adenine dinucleotide phosphate - reduced <-> Nicotinamide adenine dinucleotide phosphate + 5,6,7,8-Tetrahydrofolate in the cytosol. Dihydrofolate reductase (EC 1.5.1.3), encoded by WP_073356134.1.
- Glyceraldehyde 3-phosphate + H+ + Pyruvate -> CO2 + 1-deoxy-D-xylulose 5-phosphate in the cytosol. 1-deoxy-D-xylulose 5-phosphate synthase (EC 2.2.1.7), no gene assigned.
- 1-deoxy-D-xylulose 5-phosphate + Nicotinamide adenine dinucleotide + O-Phospho-4-hydroxy-L-threonine -> CO2 + H+ + 2 H2O + Nicotinamide adenine dinucleotide - reduced + Pyridoxine 5'-phosphate + Phosphate in the cytosol. Pyridoxine 5'-phosphate synthase, no gene assigned.
- O2 + Pyridoxine 5'-phosphate -> Hydrogen peroxide + Pyridoxal 5'-phosphate in the cytosol. Pyridoxine 5'-phosphate oxidase (EC 1.4.3.5), encoded by WP_073355820.1 or WP_073356105.1.
- D-Alanine + Pyridoxal 5'-phosphate -> Pyridoxamine 5'-phosphate + Pyruvate in the cytosol. D-alanine transaminase, encoded by WP_073353154.1.
- H2O + O2 + Pyridoxamine 5'-phosphate -> Hydrogen peroxide + Ammonium + Pyridoxal 5'-phosphate in the cytosol. Pyridoxamine 5'-phosphate oxidase (EC 1.4.3.5), encoded by WP_073355820.1 or WP_073356105.1.
- L-Alanine + Pyridoxal 5'-phosphate -> Pyridoxamine 5'-phosphate + Pyruvate in the cytosol. Alanine transaminase, encoded by WP_073353154.1.
- H2O + Pyridoxal 5'-phosphate -> Phosphate + Pyridoxal in the cytosol. Pyridoxal 5-phosphate phosphatase (EC 3.1.3.74), encoded by WP_073356750.1.
- ATP + Pyridoxal -> ADP + H+ + Pyridoxal 5'-phosphate in the cytosol. Pyridoxal kinase (EC 2.7.1.35), encoded by WP_073356750.1.
- H2O + Pyridoxine 5'-phosphate -> Phosphate + Pyridoxine in the cytosol. Pyridoxine 5-phosphate phosphatase (EC 3.1.3.74), encoded by WP_073356750.1.
- ATP + Pyridoxine -> ADP + H+ + Pyridoxine 5'-phosphate in the cytosol. Pyridoxine kinase (EC 2.7.1.35), encoded by WP_073356750.1.
- ATP + L-Cysteine + 1-deoxy-D-xylulose 5-phosphate + L-Tyrosine -> 4-Methyl-5-(2-phosphoethyl)-thiazole + L-Alanine + AMP + CO2 + H+ + H2O + Diphosphate + 4-Hydroxy-benzyl alcohol in the cytosol. Thiazole phosphate synthesis, encoded by WP_073357090.1.
- 2-Methyl-4-amino-5-hydroxymethylpyrimidine diphosphate + 4-Methyl-5-(2-phosphoethyl)-thiazole + H+ -> Diphosphate + Thiamin monophosphate in the cytosol. Thiamine-phosphate diphosphorylase (EC 2.5.1.3), encoded by WP_073354678.1.
- ATP + Thiamin monophosphate -> ADP + Thiamine diphosphate in the cytosol. Thiamine-phosphate kinase (EC 2.7.4.16), encoded by WP_073357090.1.
- H2O + Thiamine diphosphate -> H+ + Phosphate + Thiamin monophosphate in the cytosol. Thiamin pyrophosphatase (EC 3.6.1.15), encoded by WP_073354428.1.
- ATP + L-Cysteine + L-Glutamate -> ADP + Gamma-L-Glutamyl-L-cysteine + H+ + Phosphate in the cytosol. Gamma-glutamylcysteine synthetase (EC 6.3.2.2), no gene assigned.
- ATP + Gamma-L-Glutamyl-L-cysteine + Glycine -> ADP + Reduced glutathione + H+ + Phosphate in the cytosol. Glutathione synthetase (EC 6.3.2.3), encoded by WP_073357156.1.
- Formaldehyde + Reduced glutathione <-> Hydroxymethylglutathione in the cytosol. Formaldehyde glutathione ligase (spontaneous) (EC 4.4.1.22), spontaneous (no gene).
- Hydroxymethylglutathione + Nicotinamide adenine dinucleotide <-> S-Formylglutathione + H+ + Nicotinamide adenine dinucleotide - reduced in the cytosol. Formaldehyde dehydrogenase (EC 1.1.1, 1.1.1.284), encoded by WP_073353723.1.
- S-Formylglutathione + H2O -> Formate + Reduced glutathione + H+ in the cytosol. S-Formylglutathione hydralase (EC 3.1.2.12), encoded by WP_073353721.1.
- Oxidized glutathione + H+ + Nicotinamide adenine dinucleotide phosphate - reduced <-> 2 Reduced glutathione + Nicotinamide adenine dinucleotide phosphate in the cytosol. Glutathione oxidoreductase (EC 1.8.1.7), no gene assigned.
- ATP + L-Glutamate + TRNA (Glu) -> AMP + L-Glutamyl-tRNA(Glu) + Diphosphate in the cytosol. Glutamyl-tRNA synthetase (EC 6.1.1.24), encoded by WP_073356713.1 or WP_073356742.1.
- L-Glutamyl-tRNA(Glu) + H+ + Nicotinamide adenine dinucleotide phosphate - reduced -> L-Glutamate 1-semialdehyde + Nicotinamide adenine dinucleotide phosphate + TRNA (Glu) in the cytosol. Glutamyl-tRNA reductase (EC 1.2.1.70), encoded by WP_073354587.1.
- L-Glutamate 1-semialdehyde <-> 5-Amino-4-oxopentanoate in the cytosol. Glutamate-1-semialdehyde aminotransferase (EC 5.4.3.8), encoded by WP_084523136.1.
- 2 5-Amino-4-oxopentanoate -> H+ + 2 H2O + Porphobilinogen in the cytosol. Porphobilinogen synthase (EC 4.2.1.24), encoded by WP_073354768.1.
- H2O + 4 Porphobilinogen -> Hydroxymethylbilane + 4 Ammonium in the cytosol. Hydroxymethylbilane synthase (EC 4.3.1.8), encoded by WP_073355899.1.
- Hydroxymethylbilane -> H2O + Uroporphyrinogen III in the cytosol. Uroporphyrinogen-III synthase (EC 4.2.1.75), no gene assigned.
- 4 H+ + Uroporphyrinogen III -> 4 CO2 + Coproporphyrinogen III in the cytosol. Uroporphyrinogen decarboxylase (uroporphyrinogen III) (EC 4.1.1.37), encoded by WP_073353622.1.
- Coproporphyrinogen III + 2 H+ + O2 -> 2 CO2 + 2 H2O + Protoporphyrinogen IX in the cytosol. Coproporphyrinogen oxidase (O2 required) (EC 1.3.3.3), encoded by WP_073353250.1.
- 1.5 O2 + Protoporphyrinogen IX -> 3 H2O + Protoporphyrin in the cytosol. Protoporphyrinogen oxidase (aerobic) (EC 1.3.3.4), encoded by WP_073354591.1 or WP_084523236.1.
- Fe2+ + Protoporphyrin -> 2 H+ + Protoheme in the cytosol. Ferrochelatase (EC 4.99.1.1), encoded by WP_073354076.1.
- Farnesyl diphosphate + H2O + Protoheme -> Heme O + Diphosphate in the cytosol. Heme O synthase (EC 2.5.1.-), encoded by WP_073356348.1.
- 3 Fumarate + Protoporphyrinogen IX -> Protoporphyrin + 3 Succinate in the cytosol. Protoporphyrinogen oxidase (anaerobic) (EC 1.3.3.4), encoded by WP_084523236.1.
- 2 S-Adenosyl-L-methionine + Coproporphyrinogen III -> 2 CO2 + 2 5'-Deoxyadenosine + 2 L-Methionine + Protoporphyrinogen IX in the cytosol. Oxygen Independent coproporphyrinogen-III oxidase (EC 1.3.99.22), encoded by WP_073354963.1 or WP_073356856.1.
- 5'-Deoxyadenosine + H2O -> 5'-deoxyribose + Adenine in the cytosol. 5'-deoxyadenosine nuclosidase, no gene assigned.
- L-Glutamate + 2-Oxo-3-hydroxy-4-phosphobutanoate <-> 2-Oxoglutarate + O-Phospho-4-hydroxy-L-threonine in the cytosol. O-Phospho-4-hydroxy-L-threonine:2-oxoglutarate aminotransferase (EC 2.6.1.52), encoded by WP_073356701.1.
- 2-Demethylmenaquinol 8 + S-Adenosyl-L-methionine -> S-Adenosyl-L-homocysteine + H+ + Menaquinol 8 in the cytosol. S-adenosylmethione:2-demthylmenaquinole methyltransferase (menaquinone 8) (EC 2.1.1.163), encoded by WP_073356753.1.
- 5-amino-1-(5-phospho-D-ribosyl)imidazole + H2O -> 4-Amino-2-methyl-5-phosphomethylpyrimidine + 2 Formate + 4 H+ in the cytosol. 4-amino-2-methyl-5-phosphomethylpyrimidine synthetase, encoded by WP_073354628.1.
- 4-Amino-2-methyl-5-phosphomethylpyrimidine + ATP -> 2-Methyl-4-amino-5-hydroxymethylpyrimidine diphosphate + ADP in the cytosol. Phosphomethylpyrimidine kinase (EC 2.7.4.7), encoded by WP_073356130.1.
- 2-Methyl-4-amino-5-hydroxymethylpyrimidine diphosphate + H2O -> 4-Amino-2-methyl-5-phosphomethylpyrimidine + H+ + Phosphate in the cytosol. 2-Methyl-4-amino-5-hydroxymethylpyrimidine diphosphatase, encoded by WP_073354428.1.
- 5-amino-1-(5-phospho-D-ribosyl)imidazole + H2O + Nicotinamide adenine dinucleotide -> 4-Amino-2-methyl-5-phosphomethylpyrimidine + 2 Formate + 3 H+ + Nicotinamide adenine dinucleotide - reduced in the cytosol. 4-amino-2-methyl-5-phosphomethylpyrimidine synthetase, encoded by WP_073354628.1.
- L-Aspartate + Ubiquinone-8 -> H+ + Iminoaspartate + Ubiquinol-8 in the cytosol. L-aspartate oxidase, encoded by WP_084522569.1.
- Dihydroxyacetone phosphate + Iminoaspartate -> 2 H2O + Phosphate + Quinolinate in the cytosol. Quinolinate synthase (EC 2.5.1.72), encoded by WP_084522567.1.
- 2 H+ + 5-Phospho-alpha-D-ribose 1-diphosphate + Quinolinate -> CO2 + Nicotinate D-ribonucleotide + Diphosphate in the cytosol. Nicotinate-nucleotide diphosphorylase (carboxylating) (EC 2.4.2.19), encoded by WP_084522614.1.
- L-Aspartate + Fumarate -> H+ + Iminoaspartate + Succinate in the cytosol. L-aspartate oxidase (EC 1.5.99), encoded by WP_084522569.1.
- L-Aspartate + O2 -> H+ + Hydrogen peroxide + Iminoaspartate in the cytosol. L-aspartate oxidase (EC 1.4.3.16), encoded by WP_084522569.1 or WP_084522671.1.
- L-Cysteine + Dethiobiotin -> L-Alanine + Biotin + 2 H+ in the cytosol. Biotin synthase (ala-L producing), encoded by WP_073355998.1.
- Dethiobiotin + 2 Sulfur <-> Biotin + Hydrogen sulfide in the cytosol. Biotin synthase (EC 2.8.1.6), no gene assigned.
- S-Adenosyl-L-methionine + Dethiobiotin + Sulfur -> Biotin + 5'-Deoxyadenosine + H+ + L-Methionine in the cytosol. Biotin synthase (EC 2.8.1.6), encoded by WP_073355998.1.
- D-Ribulose 5-phosphate -> 3,4-dihydroxy-2-butanone 4-phosphate + Formate + H+ in the cytosol. 3,4-Dihydroxy-2-butanone-4-phosphate synthase (EC 4.1.99.12), encoded by WP_073357175.1.
- 4-(1-D-Ribitylamino)-5-aminouracil + 3,4-dihydroxy-2-butanone 4-phosphate -> 6,7-Dimethyl-8-(1-D-ribityl)lumazine + 2 H2O + Phosphate in the cytosol. Riboflavin synthase (EC 2.5.1.78), encoded by WP_073357174.1.
- 2 6,7-Dimethyl-8-(1-D-ribityl)lumazine -> 4-(1-D-Ribitylamino)-5-aminouracil + Riboflavin in the cytosol. Riboflavin synthase (EC 2.5.1.9), encoded by WP_073356350.1 or WP_073357174.1.
- ATP + Riboflavin -> ADP + FMN + H+ in the cytosol. Riboflavin kinase (EC 2.7.1.26), encoded by WP_073354766.1 or WP_073355610.1 or WP_073355772.1.
- ATP + FMN + H+ -> Flavin adenine dinucleotide oxidized + Diphosphate in the cytosol. FMN adenylyltransferase (EC 2.7.7.2), encoded by WP_073355610.1 or WP_073355772.1.
- FMN + H+ + Nicotinamide adenine dinucleotide - reduced -> Reduced FMN + Nicotinamide adenine dinucleotide in the cytosol. FMN reductase (EC 1.5.1.42), encoded by WP_073354310.1 or WP_073357034.1.
- FMN + H+ + Nicotinamide adenine dinucleotide phosphate - reduced -> Reduced FMN + Nicotinamide adenine dinucleotide phosphate in the cytosol. FMN reductase (EC 1.5.1.39), encoded by WP_073357034.1.
- H+ + O-Succinylbenzoyl-CoA -> 1,4-dihydroxy-2-napthoyl-CoA + H2O in the cytosol. 1,4-dihydroxy-2-napthoyl-CoA synthase, encoded by WP_073356119.1.
- 1,4-dihydroxy-2-napthoyl-CoA + H2O -> Coenzyme A + 1,4-Dihydroxy-2-naphthoate + H+ in the cytosol. 1,4-dihydroxy-2-napthoyl-CoA thioesterase, encoded by WP_073357250.1.
- 1,4-Dihydroxy-2-naphthoate + All-trans-Octaprenyl diphosphate -> 2-Demethylmenaquinone 8 + CO2 + H+ + Diphosphate in the cytosol. 1,4-dihydroxy-2-naphthoate octaprenyltransferase, no gene assigned.
- 2-Demethylmenaquinone 8 + S-Adenosyl-L-methionine -> S-Adenosyl-L-homocysteine + H+ + Menaquinone 8 in the cytosol. S-adenosylmethione:2-demethylmenaquinone methyltransferase, encoded by WP_073354207.1 or WP_073356753.1.
- L-Aspartate + Menaquinone 8 -> H+ + Iminoaspartate + Menaquinol 8 in the cytosol. L-aspartate oxidase, encoded by WP_084522569.1.
- D-Erythrose 4-phosphate + H2O + Nicotinamide adenine dinucleotide <-> 4-Phospho-D-erythronate + 2 H+ + Nicotinamide adenine dinucleotide - reduced in the cytosol. Erythrose 4-phosphate dehydrogenase (EC 1.2.1.72), encoded by WP_073353174.1.
- 4-Phospho-D-erythronate + Nicotinamide adenine dinucleotide <-> H+ + Nicotinamide adenine dinucleotide - reduced + 2-Oxo-3-hydroxy-4-phosphobutanoate in the cytosol. Erythronate 4-phosphate (4per) dehydrogenase (EC 1.1.1.290), no gene assigned.
- Flavin adenine dinucleotide oxidized + H+ + Nicotinamide adenine dinucleotide - reduced -> Flavin adenine dinucleotide reduced + Nicotinamide adenine dinucleotide in the cytosol. FAD reductase (EC 1.5.1.45), encoded by WP_073354521.1 or WP_073355768.1.
- ATP + GDP -> AMP + H+ + Guanosine 3',5'-bis(diphosphate) in the cytosol. GDP diphosphokinase (EC 2.7.6.5), encoded by WP_084522594.1 or WP_084523207.1.
- H2O + Guanosine 3',5'-bis(diphosphate) -> GDP + Diphosphate in the cytosol. Guanosine-3',5'-bis(diphosphate) 3'-diphosphatase (EC 3.1.7.2), encoded by WP_084522594.1.
- GTP + H2O -> 2-Amino-4-hydroxy-6-(erythro-1,2,3-trihydroxypropyl)dihydropteridine triphosphate + Formate + H+ in the cytosol. GTP cyclohydrolase I (EC 3.5.4.16), encoded by WP_073353828.1 or WP_073354543.1.
- 2-Amino-4-hydroxy-6-(erythro-1,2,3-trihydroxypropyl)dihydropteridine triphosphate + H2O -> Dihydroneopterin monophosphate + H+ + Diphosphate in the cytosol. Dihydroneopterin triphosphate pyrophosphatase (EC 3.6.1.67), encoded by WP_073354035.1 or WP_073354646.1 or WP_073355929.1 or WP_073356577.1.
- Dihydroneopterin monophosphate + H2O -> Dihydroneopterin + Phosphate in the cytosol. Dihydroneopterin monophosphate dephosphorylase (EC 3.6.1.-), encoded by WP_073354035.1 or WP_073355929.1 or WP_073356577.1.
- Dihydroneopterin <-> 6-hydroxymethyl dihydropterin + Glycolaldehyde in the cytosol. Dihydroneopterin aldolase reversible (EC 4.1.2.25), no gene assigned.
- 6-hydroxymethyl dihydropterin + ATP -> 6-hydroxymethyl-dihydropterin pyrophosphate + AMP + H+ in the cytosol. 6-hydroxymethyl-dihydropterin pyrophosphokinase (EC 2.7.6.3), encoded by WP_073356474.1.
- GTP + 3 H2O -> 2,5-Diamino-6-(ribosylamino)-4-(3H)-pyrimidinone 5'-phosphate + Formate + 2 H+ + Diphosphate in the cytosol. GTP cyclohydrolase II (25drapp) (EC 3.5.4.25), no gene assigned.
- 2,5-Diamino-6-(ribosylamino)-4-(3H)-pyrimidinone 5'-phosphate + H+ + H2O -> 5-Amino-6-(5'-phosphoribosylamino)uracil + Ammonium in the cytosol. Diaminohydroxyphosphoribosylaminopryrimidine deaminase (25drapp) (EC 3.5.4.26), encoded by WP_084523095.1.
- 5-Amino-6-(5'-phosphoribosylamino)uracil + H+ + Nicotinamide adenine dinucleotide phosphate - reduced -> 5-Amino-6-(5'-phosphoribitylamino)uracil + Nicotinamide adenine dinucleotide phosphate in the cytosol. 5-amino-6-(5-phosphoribosylamino)uracil reductase (EC 1.1.1.193), encoded by WP_084523095.1.
- 5-Amino-6-(5'-phosphoribitylamino)uracil + H2O -> 4-(1-D-Ribitylamino)-5-aminouracil + Phosphate in the cytosol. Pyrimidine phosphatase (EC 3.1.3.-), encoded by WP_073357106.1.
- ATP + GTP -> AMP + Guanosine 3'-diphosphate 5'-triphosphate + H+ in the cytosol. GTP diphosphokinase (EC 2.7.6.5), encoded by WP_073356832.1 or WP_084522594.1 or WP_084523207.1.
- Guanosine 3'-diphosphate 5'-triphosphate + H2O -> GTP + Diphosphate in the cytosol. Guanosine 3'-diphosphate 5'-triphosphate 3'-diphosphatase (EC 3.1.7.2), encoded by WP_084522594.1.
- Guanosine 3'-diphosphate 5'-triphosphate + H2O -> H+ + Phosphate + Guanosine 3',5'-bis(diphosphate) in the cytosol. Guanosine-5'-triphosphate,3'-diphosphate diphosphatase (EC 3.6.1.40), encoded by WP_073353765.1.
- Chorismate <-> Isochorismate in the cytosol. Isochorismate synthase (EC 5.4.4.2), encoded by WP_084522726.1.
- H2O + Isochorismate -> 2,3-Dihydro-2,3-dihydroxybenzoate + Pyruvate in the cytosol. Isochorismatase (EC 3.3.2.1), encoded by WP_073354375.1.
- 2,3-Dihydro-2,3-dihydroxybenzoate + Nicotinamide adenine dinucleotide <-> 2,3-Dihydroxybenzoate + H+ + Nicotinamide adenine dinucleotide - reduced in the cytosol. 2,3-dihydro-2,3-dihydroxybenzoate dehydrogenase (EC 1.3.1.28), encoded by WP_073354372.1 or WP_073356386.1.
- 2,3-Dihydroxybenzoate + ATP + H+ -> (2,3-Dihydroxybenzoyl)adenylate + Diphosphate in the cytosol. 2,3-dihydroxybenzoate adenylate synthase (EC 2.7.7.58), encoded by WP_073354367.1.
- 3 (2,3-Dihydroxybenzoyl)adenylate + 3 L-seryl-AMP -> 6 AMP + Enterochelin + 6 H+ in the cytosol. Enterochelin synthase, no gene assigned.
- Isopentenyl diphosphate <-> Dimethylallyl diphosphate in the cytosol. Isopentenyl-diphosphate D-isomerase (EC 5.3.3.2), encoded by WP_073355901.1.
- Dimethylallyl diphosphate + Isopentenyl diphosphate -> Geranyl diphosphate + Diphosphate in the cytosol. Dimethylallyltranstransferase (EC 2.5.1.1), encoded by WP_073356126.1.
- Geranyl diphosphate + Isopentenyl diphosphate -> Farnesyl diphosphate + Diphosphate in the cytosol. Geranyltranstransferase (EC 2.5.1.10), encoded by WP_073356126.1 or WP_084523213.1.
- Farnesyl diphosphate + 5 Isopentenyl diphosphate -> All-trans-Octaprenyl diphosphate + 5 Diphosphate in the cytosol. Octaprenyl pyrophosphate synthase (EC 2.5.1.90), encoded by WP_073354677.1.
- 4-Hydroxybenzoate + All-trans-Octaprenyl diphosphate -> 3-Octaprenyl-4-hydroxybenzoate + Diphosphate in the cytosol. Hydroxybenzoate octaprenyltransferase (EC 2.5.1.39), encoded by WP_073354656.1.
- 3-Octaprenyl-4-hydroxybenzoate + H+ -> 2-Octaprenylphenol + CO2 in the cytosol. Octaprenyl-hydroxybenzoate decarboxylase (EC 4.1.1.98), no gene assigned.
- 2-Octaprenylphenol + 0.5 O2 -> 2-Octaprenyl-6-hydroxyphenol in the cytosol. 2-Octaprenylphenol hydroxylase, encoded by WP_073356809.1.
- Farnesyl diphosphate + 8 Isopentenyl diphosphate -> 8 Diphosphate + Undecaprenyl diphosphate in the cytosol. Undecaprenyl diphosphate synthase (EC 2.5.1, 2.5.1.31, 2.5.1.), encoded by WP_073353293.1.
- H+ + Octanoyl-ACP (n-C8:0ACP) -> Acyl carrier protein + Octanoate (protein bound) in the cytosol. Lipoyl(octanoyl) transferase, encoded by WP_084523273.1.
- [4Fe-4S] iron-sulfur cluster + 2 S-Adenosyl-L-methionine + H+ + Nicotinamide adenine dinucleotide + Octanoate (protein bound) -> [2Fe-2S] iron-sulfur cluster + 2 5'-Deoxyadenosine + 2 Fe2+ + Lipoate (protein bound) + 2 L-Methionine + Nicotinamide adenine dinucleotide - reduced in the cytosol. Lipoate synthase, encoded by WP_073356971.1.
- [2Fe-2S] iron-sulfur cluster + S-Adenosyl-L-methionine + Dethiobiotin -> [2Fe-1S] desulfurated iron-sulfur cluster + Biotin + 5'-Deoxyadenosine + H+ + L-Methionine in the cytosol. Biotin synthase, encoded by WP_073355998.1.
- [2Fe-1S] desulfurated iron-sulfur cluster + IscS with bound sulfur + IscU scaffold protein -> 4 H+ + IscS sulfur acceptor protein + IscU with bound [2Fe-2S] cluster in the cytosol. ISC [2Fe-2S] regeneration, encoded by WP_073356186.1 and WP_073356187.1.
- L-Cysteine + IscS sulfur acceptor protein -> L-Alanine + IscS with bound sulfur in the cytosol. ISC Cysteine desulfuration, encoded by WP_073356187.1.
- Flavin adenine dinucleotide reduced + 2 Fe2+ + 2 IscS with bound sulfur + IscU with bound [2Fe-2S] cluster -> Flavin adenine dinucleotide oxidized + 6 H+ + 2 IscS sulfur acceptor protein + IscU with two bound [2Fe-2S] clusters in the cytosol. ISC [2Fe-2S] Synthesis II, encoded by WP_073354084.1 and WP_073356186.1 and WP_073356187.1.
- Flavin adenine dinucleotide reduced + 2 H+ + IscU with two bound [2Fe-2S] clusters -> Flavin adenine dinucleotide oxidized + IscU with bound [4Fe-4S] cluster in the cytosol. ISC [4Fe-4S] Reduction, encoded by WP_073356186.1.
- 4 H+ + IscU with bound [4Fe-4S] cluster -> [4Fe-4S] iron-sulfur cluster + IscU scaffold protein in the cytosol. ISC [4Fe-4S] Transfer, encoded by WP_073356185.1 and WP_073356186.1.
- 4 H+ + IscU with bound [2Fe-2S] cluster -> [2Fe-2S] iron-sulfur cluster + IscU scaffold protein in the cytosol. ISC [2Fe-2S] Transfer, encoded by WP_073356185.1 and WP_073356186.1.
- 3-Methyl-2-oxobutanoate + H2O + 5,10-Methylenetetrahydrofolate -> 2-Dehydropantoate + 5,6,7,8-Tetrahydrofolate in the cytosol. 3-methyl-2-oxobutanoate hydroxymethyltransferase (EC 2.1.2.11), encoded by WP_073356098.1.
- 2-Dehydropantoate + H+ + Nicotinamide adenine dinucleotide phosphate - reduced -> Nicotinamide adenine dinucleotide phosphate + (R)-Pantoate in the cytosol. 2-dehydropantoate 2-reductase (EC 1.1.1.169), no gene assigned.
- Beta-Alanine + ATP + (R)-Pantoate -> AMP + H+ + (R)-Pantothenate + Diphosphate in the cytosol. Pantothenate synthase (EC 6.3.2.1), encoded by WP_073356097.1.
- ATP + (R)-Pantothenate -> D-4'-Phosphopantothenate + ADP + H+ in the cytosol. Pantothenate kinase (EC 2.7.1.33), encoded by WP_073354187.1.
- D-4'-Phosphopantothenate + CTP + L-Cysteine -> N-((R)-4-Phosphopantothenoyl)-L-cysteine + CMP + H+ + Diphosphate in the cytosol. Phosphopantothenate-cysteine ligase (EC 6.3.2.5), encoded by WP_084522768.1.
- N-((R)-4-Phosphopantothenoyl)-L-cysteine + H+ -> CO2 + Pantetheine 4'-phosphate in the cytosol. Phosphopantothenoylcysteine decarboxylase (EC 4.1.1.36), encoded by WP_084522768.1.
- ATP + H+ + Pantetheine 4'-phosphate -> Dephospho-CoA + Diphosphate in the cytosol. Pantetheine-phosphate adenylyltransferase (EC 2.7.7.3), encoded by WP_073356135.1.
- ATP + Dephospho-CoA -> ADP + Coenzyme A + H+ in the cytosol. Dephospho-CoA kinase (EC 2.7.1.24), encoded by WP_073356759.1.
- H2O + Nicotinamide adenine dinucleotide -> AMP + 2 H+ + NMN in the cytosol. NAD diphosphatase (EC 3.6.1.9), encoded by WP_073355087.1 or WP_073356093.1 or WP_073356291.1.
- ATP + H+ + NMN -> Nicotinamide adenine dinucleotide + Diphosphate in the cytosol. Nicotinamide-nucleotide adenylyltransferase (EC 2.7.7.18), encoded by WP_073356591.1 or WP_073356909.1.
- ATP + Nicotinamide adenine dinucleotide -> ADP + H+ + Nicotinamide adenine dinucleotide phosphate in the cytosol. NAD kinase (EC 2.7.1.23), encoded by WP_073354654.1.
- ATP + Deamino-NAD+ + Ammonium -> AMP + H+ + Nicotinamide adenine dinucleotide + Diphosphate in the cytosol. NAD synthase (nh3) (EC 6.3.1.5), encoded by WP_073354227.1 or WP_073355572.1.
- ATP + H2O + Nicotinate + 5-Phospho-alpha-D-ribose 1-diphosphate -> ADP + Nicotinate D-ribonucleotide + Phosphate + Diphosphate in the cytosol. Nicotinic acid mononucleotide pyrophosphorylase (EC 6.3.4.21), encoded by WP_073356888.1.
- O-Succinylbenzoyl-CoA -> Coenzyme A + 1,4-Dihydroxy-2-naphthoate in the cytosol. Naphthoate synthase (EC 4.1.3.36), encoded by WP_073356119.1.
- ATP + Pyridoxamine -> ADP + H+ + Pyridoxamine 5'-phosphate in the cytosol. Pyridoxamine kinase (EC 2.7.1.35), encoded by WP_073356750.1.
- ATP + N Ribosylnicotinamide C11H15N2O5 -> ADP + H+ + NMN in the cytosol. Ribosylnicotinamide kinase (EC 2.7.1.22), encoded by WP_073355966.1 or WP_073356591.1.
- ATP + H+ + L-Serine <-> Diphosphate + L-seryl-AMP in the cytosol. (L-seryl)adenylate synthase, encoded by WP_073355084.1.